One subsystem of EMBL GEMs Lactobacillus hokkaidonensis JCM 18461 LOOC260, a genome-scale metabolic model of Lactobacillus hokkaidonensis JCM 18461 LOOC260: 67 reactions and 32 genes.
The model file names no subsystems; reactions are grouped by the subsystem or pathway that their identifiers have in BiGG, VMH, KEGG or MetaCyc, so a group may be only a fragment of its pathway.

1. Adenylate kinase, EC 2.7.4.3
   AMP + ATP ⇌ 2 ADP  (cytosol)
   Genes: WP_041095175.1

2. Adenosine kinase, EC 2.7.1.74
   Adenosine + ATP → ADP + AMP + H+  (cytosol)
   Genes: WP_041093215.1

3. ATP amine hydrolysis (spontaneous), EC 3.5.4.18
   ATP + H+ + H2O → ITP + Ammonium  (cytosol)
   Genes: none (spontaneous)

4. Nucleoside-triphosphatase (ITP), EC 3.6.1.5
   H2O + ITP → H+ + IDP + Phosphate  (cytosol)
   Genes: WP_041093474.1

5. Nucleoside triphosphate pyrophosphorylase (itp), EC 3.6.1.8
   H2O + ITP → H+ + IMP + Diphosphate  (cytosol)
   Genes: WP_041094048.1

6. Cytosine deaminase, EC 3.5.4.1
   Cytosine + H+ + H2O → Ammonium + Uracil  (cytosol)
   Genes: WP_041094304.1

7. Deoxyuridine phosphorylase, EC 2.4.2.4
   Deoxyuridine + Phosphate ⇌ 2-Deoxy-D-ribose 1-phosphate + Uracil  (cytosol)
   Genes: WP_041094450.1

8. Purine-nucleoside phosphorylase (Deoxyadenosine), EC 2.4.2.1
   Deoxyadenosine + Phosphate ⇌ 2-Deoxy-D-ribose 1-phosphate + Adenine  (cytosol)
   Genes: WP_041094454.1

9. Purine-nucleoside phosphorylase (Deoxyguanosine), EC 2.4.2.4
   Deoxyguanosine + Phosphate ⇌ 2-Deoxy-D-ribose 1-phosphate + Guanine  (cytosol)
   Genes: WP_041094454.1

10. Purine-nucleoside phosphorylase (Deoxyinosine), EC 2.4.2.4
   Deoxyinosine + Phosphate ⇌ 2-Deoxy-D-ribose 1-phosphate + Hypoxanthine  (cytosol)
   Genes: WP_041094454.1

11. Thymidine phosphorylase, EC 2.4.2.4
   Phosphate + Thymidine ⇌ 2-Deoxy-D-ribose 1-phosphate + Thymine  (cytosol)
   Genes: WP_041094450.1

12. Hypoxanthine phosphoribosyltransferase (Hypoxanthine), EC 2.4.2.8
   Hypoxanthine + 5-Phospho-alpha-D-ribose 1-diphosphate → IMP + Diphosphate  (cytosol)
   Genes: WP_041092601.1

13. Purine-nucleoside phosphorylase (Inosine), EC 2.4.2.15
   Inosine + Phosphate ⇌ Hypoxanthine + Alpha-D-Ribose 1-phosphate  (cytosol)
   Genes: WP_041094454.1

14. Purine-nucleoside phosphorylase (Adenosine), EC 2.4.2.1
   Adenosine + Phosphate ⇌ Adenine + Alpha-D-Ribose 1-phosphate  (cytosol)
   Genes: WP_041094454.1

15. Adenine phosphoribosyltransferase, EC 2.4.2.8
   Adenine + 5-Phospho-alpha-D-ribose 1-diphosphate → AMP + Diphosphate  (cytosol)
   Genes: WP_041092539.1 or WP_041093769.1

16. Purine-nucleoside phosphorylase (Guanosine), EC 2.4.2.15
   Guanosine + Phosphate ⇌ Guanine + Alpha-D-Ribose 1-phosphate  (cytosol)
   Genes: WP_041094454.1

17. Guanine phosphoribosyltransferase, EC 2.4.2.8
   Guanine + 5-Phospho-alpha-D-ribose 1-diphosphate → GMP + Diphosphate  (cytosol)
   Genes: WP_041092539.1 or WP_041092601.1 or WP_041093769.1

18. Guanylate kinase (GMP:ATP), EC 2.7.4.8
   ATP + GMP ⇌ ADP + GDP  (cytosol)
   Genes: WP_041093466.1 or WP_041095461.1

19. Purine-nucleoside phosphorylase (Xanthosine), EC 2.4.2.1
   Phosphate + Xanthosine ⇌ Alpha-D-Ribose 1-phosphate + Xanthine  (cytosol)
   Genes: WP_041094454.1

20. Pyrimidine-nucleoside phosphorylase (uracil), EC 2.4.2.3
   Phosphate + Uridine ⇌ Alpha-D-Ribose 1-phosphate + Uracil  (cytosol)
   Genes: WP_041094450.1

21. Uracil phosphoribosyltransferase, EC 2.4.2.9
   5-Phospho-alpha-D-ribose 1-diphosphate + Uracil → Diphosphate + UMP  (cytosol)
   Genes: WP_041094192.1 or WP_041094993.1

22. UMP kinase, EC 2.7.4.4
   ATP + UMP ⇌ ADP + UDP  (cytosol)
   Genes: WP_041093576.1 or WP_041093633.1

23. Xanthine dehydrogenase, EC 1.17.1.4
   H2O + NAD+ + Xanthine → H+ + NADH + Urate  (cytosol)

24. Xanthine phosphoribosyltransferase, EC 2.4.2.8
   5-Phospho-alpha-D-ribose 1-diphosphate + Xanthine → Diphosphate + Xanthosine 5'-phosphate  (cytosol)
   Genes: WP_041092539.1 or WP_041092925.1

25. Cytidine deaminase, EC 3.5.4.5
   Cytidine + H+ + H2O → Ammonium + Uridine  (cytosol)
   Genes: WP_041094448.1

26. Uridine kinase  ATPUridine, EC 2.7.1.48
   ATP + Uridine → ADP + H+ + UMP  (cytosol)
   Genes: WP_041095252.1

27. Uridine kinase (GTP:Uridine), EC 2.7.1.48
   GTP + Uridine → GDP + H+ + UMP  (cytosol)
   Genes: WP_041095252.1

28. ATP:cytidine 5'-phosphotransferase, EC 2.7.1.48
   ATP + Cytidine → ADP + CMP + H+  (cytosol)
   Genes: WP_041095252.1

29. Cytidine kinase (GTP), EC 2.7.1.48
   Cytidine + GTP → CMP + GDP + H+  (cytosol)
   Genes: WP_041095252.1

30. Cytidylate kinase (CMP), EC 2.7.4.25
   ATP + CMP ⇌ ADP + CDP  (cytosol)
   Genes: WP_041093576.1

31. Nucleoside-diphosphate kinase (ATP:CDP), EC 2.7.4.6
   ATP + CDP ⇌ ADP + CTP  (cytosol)
   Genes: WP_041092445.1

32. Nucleoside-triphosphatase (CTP), EC 3.6.1.5
   CTP + H2O → CDP + H+ + Phosphate  (cytosol)
   Genes: WP_041093474.1

33. Ribonucleoside-diphosphate reductase (CDP), EC 1.17.4.1
   CDP + Reduced thioredoxin → DCDP + H2O + Oxidized thioredoxin  (cytosol)
   Genes: WP_041094054.1 or (WP_041094307.1 and WP_041094308.1)

34. Cytidylate kinase (dCMP), EC 2.7.4.25
   ATP + DCMP ⇌ ADP + DCDP  (cytosol)
   Genes: WP_041093576.1

35. Nucleoside-diphosphate kinase (ATP:dCDP), EC 2.7.4.6
   ATP + DCDP ⇌ ADP + DCTP  (cytosol)
   Genes: WP_041092445.1

36. Ribonucleoside triphosphate reductase  CTP, EC 1.17.4.2
   CTP + Reduced thioredoxin → DCTP + H2O + Oxidized thioredoxin  (cytosol)
   Genes: WP_041093065.1

37. Deoxyadenylate kinase, EC 2.7.4.3
   ATP + DAMP ⇌ ADP + DADP  (cytosol)
   Genes: WP_041093570.1 or WP_041095175.1

38. Nucleoside-diphosphate kinase (ATP:dADP), EC 2.7.4.6
   ATP + DADP ⇌ ADP + DATP  (cytosol)
   Genes: WP_041092445.1

39. DATP amine hydrolysis (spontaneous)
   DATP + H+ + H2O → DITP + Ammonium  (cytosol)
   Genes: none (spontaneous)

40. Nucleoside triphosphate pyrophosphorylase (ditp), EC 3.6.1.66
   DITP + H2O → DIMP + H+ + Diphosphate  (cytosol)
   Genes: WP_041094048.1

41. 5'-nucleotidase (dIMP)
   DIMP + H2O → Deoxyinosine + Phosphate  (cytosol)

42. Deoxycytidine deaminase, EC 3.5.4.5
   Deoxycytidine + H+ + H2O → Deoxyuridine + Ammonium  (cytosol)
   Genes: WP_041094448.1

43. Deoxyuridine kinase (ATP:Deoxyuridine), EC 2.7.1.21
   ATP + Deoxyuridine → ADP + DUMP + H+  (cytosol)
   Genes: WP_041094196.1

44. Thymidylate synthase, EC 2.1.1.45
   DUMP + 5,10-Methylenetetrahydrofolate → 7,8-Dihydrofolate + DTMP  (cytosol)
   Genes: WP_041093568.1

45. DTMP kinase, EC 2.7.4.9
   ATP + DTMP ⇌ ADP + DTDP  (cytosol)
   Genes: WP_041094299.1

46. Nucleoside-diphosphate kinase (ATP:dTDP), EC 2.7.4.6
   ATP + DTDP ⇌ ADP + DTTP  (cytosol)
   Genes: WP_041092445.1

47. Uridylate kinase (dUMP), EC 2.7.4.9
   ATP + DUMP ⇌ ADP + DUDP  (cytosol)
   Genes: WP_041093576.1 or WP_041093633.1 or WP_041094299.1

48. Nucleoside-diphosphate kinase (ATP:dUDP), EC 2.7.4.6
   ATP + DUDP ⇌ ADP + DUTP  (cytosol)
   Genes: WP_041092445.1

49. DUTP diphosphatase, EC 3.6.1.23
   DUTP + H2O → DUMP + H+ + Diphosphate  (cytosol)
   Genes: WP_041092646.1

50. Deoxyguanylate kinase (dGMP:ATP), EC 2.7.4.8
   ATP + DGMP ⇌ ADP + DGDP  (cytosol)
   Genes: WP_041093466.1 or WP_041095461.1

51. Nucleoside-diphosphate kinase (ATP:dGDP), EC 2.7.4.6
   ATP + DGDP ⇌ ADP + DGTP  (cytosol)
   Genes: WP_041092445.1

52. GTP amine hydrolysis (spontaneous)
   GTP + H+ + H2O → Ammonium + XTP  (cytosol)
   Genes: none (spontaneous)

53. Nucleoside triphosphate pyrophosphorylase (xtp), EC 3.6.1.66
   H2O + XTP → H+ + Diphosphate + Xanthosine 5'-phosphate  (cytosol)
   Genes: WP_041094048.1

54. Inosine hydrolase, EC 3.2.2.8
   H2O + Inosine → Hypoxanthine + D-Ribose  (cytosol)
   Genes: WP_041092263.1 or WP_041094601.1

55. Nucleoside-diphosphate kinase (ATP:GDP), EC 2.7.4.6
   ATP + GDP ⇌ ADP + GTP  (cytosol)
   Genes: WP_041092445.1

56. Nucleoside-diphosphate kinase (ATP:UDP), EC 2.7.4.6
   ATP + UDP ⇌ ADP + UTP  (cytosol)
   Genes: WP_041092445.1

57. Ribonucleoside triphosphate reductase  UTP, EC 1.17.4.2
   Reduced thioredoxin + UTP → DUTP + H2O + Oxidized thioredoxin  (cytosol)
   Genes: WP_041093065.1

58. Nicotinate-nucleotide adenylyltransferase, EC 2.7.7.18
   ATP + H+ + Nicotinate D-ribonucleotide ⇌ Deamino-NAD+ + Diphosphate  (cytosol)
   Genes: WP_041093313.1

59. 5'-nucleotidase (dGMP), EC 3.1.3.89
   DGMP + H2O → Deoxyguanosine + Phosphate  (cytosol)

60. Nucleoside-triphosphatase (GTP), EC 3.6.5.6
   GTP + H2O → GDP + H+ + Phosphate  (cytosol)
   Genes: WP_041093474.1

61. Ribonucleoside-diphosphate reductase (ADP), EC 1.17.4.1
   ADP + Reduced thioredoxin → DADP + H2O + Oxidized thioredoxin  (cytosol)
   Genes: WP_041094054.1

62. Ribonucleoside-diphosphate reductase (GDP), EC 1.17.4.1
   GDP + Reduced thioredoxin → DGDP + H2O + Oxidized thioredoxin  (cytosol)
   Genes: WP_041094054.1 or (WP_041094307.1 and WP_041094308.1)

63. Ribonucleoside-diphosphate reductase (UDP), EC 1.17.4.1
   Reduced thioredoxin + UDP → DUDP + H2O + Oxidized thioredoxin  (cytosol)
   Genes: WP_041094054.1

64. Ribonucleoside triphosphate reductase  ATP, EC 1.17.4.2
   ATP + Reduced thioredoxin → DATP + H2O + Oxidized thioredoxin  (cytosol)
   Genes: WP_041093065.1

65. Ribonucleoside triphosphate reductase  GTP, EC 1.17.4.2
   GTP + Reduced thioredoxin → DGTP + H2O + Oxidized thioredoxin  (cytosol)
   Genes: WP_041093065.1

66. Thymidine kinase (ATP:thymidine), EC 2.7.1.21
   ATP + Thymidine → ADP + DTMP + H+  (cytosol)
   Genes: WP_041094196.1

67. Xanthosine hydrolase, EC 3.2.2.1
   H2O + Xanthosine → D-Ribose + Xanthine  (cytosol)
   Genes: WP_041092263.1

Genes: WP_041095175.1, WP_041093215.1, WP_041092539.1, WP_041093769.1, WP_041094304.1, WP_041094448.1, WP_041095252.1, WP_041093576.1, WP_041093570.1, WP_041093466.1, WP_041095461.1, WP_041094299.1, WP_041094196.1, WP_041094450.1, WP_041092646.1, WP_041092601.1, WP_041092263.1, WP_041094601.1, WP_041092445.1, WP_041093313.1, WP_041093474.1, WP_041094048.1, WP_041094454.1, WP_041094054.1, WP_041094307.1, WP_041094308.1, WP_041093065.1, WP_041093568.1, WP_041093633.1, WP_041094192.1, WP_041094993.1, WP_041092925.1

Subsystem: Nucleotide Salvage Pathway